Base excision repair - Nocardiopsis exhalans
KEGG pathway nex03410
Organism: Nocardiopsis exhalans (Prokaryotes > Bacteria > Actinomycetota > Nocardiopsis)
Derived from the reference map by orthology, which does not show that the pathway is active here.
Class: Genetic Information Processing > Replication and repair

[Genes]
  nth (NE857_00120): endonuclease III [K10773; EC 3.2.2.-, 4.2.99.18]
  NE857_12875: uracil-DNA glycosylase [K03648; EC 3.2.2.27]
  NE857_04575: A/G-specific adenine glycosylase [K03575; EC 3.2.2.31]
  mutM (NE857_07190): bifunctional DNA-formamidopyrimidine glycosylase/DNA-(apurinic or apyrimidinic site) lyase [K10563; EC 3.2.2.23, 4.2.99.18]
  NE857_27480: Fpg/Nei family DNA glycosylase [K05522; EC 3.2.2.-, 4.2.99.18]
  NE857_06180: helix-turn-helix domain-containing protein [K13529; EC 3.2.2.21]
  NE857_01680: DNA-3-methyladenine glycosylase I [K01246; EC 3.2.2.20]
  NE857_17335: exodeoxyribonuclease III [K01142; EC 3.1.11.2]
  NE857_30410: exodeoxyribonuclease III [K01142; EC 3.1.11.2]
  NE857_20805: deoxyribonuclease IV [K01151; EC 3.1.21.2]
  NE857_21760: DHH family phosphoesterase [K07462; EC 3.1.-.-]
  ligA (NE857_06845): NAD-dependent DNA ligase LigA [K01972; EC 6.5.1.2]
